Protein translocation > chloroplast > inner envelope TIC translocation system > TIC-20 complex > component Tic20-I/IV
Anthoceros agrestis, MapMan bin assignment (PLAZA 5.0)

Identifier: 23.1.3.1.1
Parent bin: Protein translocation > chloroplast > inner envelope TIC translocation system > TIC-20 complex

Genes assigned to this bin (2):
- AagrBONN_evm.TU.Sc2ySwM_344.1990
- AagrBONN_evm.TU.Sc2ySwM_362.2474
